# Sphingolipid metabolism - Lactobacillus intestinalis
KEGG pathway liq00600
Organism: Lactobacillus intestinalis (Prokaryotes > Bacteria > Bacilli > Lactobacillus)
Derived from the reference map by orthology, which does not show that the pathway is active here.
Class: Metabolism > Lipid metabolism

Reactions:
* Digalactosylceramide => Galactosylceramide. Digalactosylceramide + H2O <=> Galactosylceramide + D-Galactose (R04019, EC 3.2.1.22). Catalysed by alpha-galactosidase: KBW87_01145.
* Lactosylceramide => Glucosylceramide. Lactosylceramide + H2O <=> Glucosylceramide + D-Galactose (R03355, EC 3.2.1.23). Catalysed by beta-galactosidase: KBW87_03695.
* alpha-D-Galactosyl-(1->4)-beta-D-galactosyl-(1->4)-beta-D-glucosyl-(1<->1)-ceramide => Lactosylceramide. alpha-D-Galactosyl-(1->4)-beta-D-galactosyl-(1->4)-beta-D-glucosyl-(1<->1)-ceramide + H2O <=> D-Galactose + Lactosylceramide (R03618, EC 3.2.1.22). Catalysed by alpha-galactosidase: KBW87_01145.
